Organism: Heliorestis acidaminivorans. Proteins placed by automatic annotation (unreviewed entries).

Sub-pathway: sirohydrochlorin from precorrin-2
Step 1 of 1: precorrin-2 dehydrogenase (EC 1.3.1.76). Genes: F9B85_02690 (A0A6I0FBA3)
  precorrin-2 + NAD(+) = sirohydrochlorin + NADH + 2 H(+) [RHEA:15613]

Pathway: siroheme biosynthesis (porphyrin-containing compound metabolism) in Heliorestis acidaminivorans.
